One subsystem of AGORA2 Dorea formicigenerans ERR2230157, a genome-scale metabolic model of Dorea formicigenerans ERR2230157, version 2.01: 7 reactions and 8 genes.

reaction | equation | compartment | EC | gene rule | PMID
N-acetyl-L,L-diaminopimelate deacetylase | H2O + N6-Acetyl-LL-2,6-diaminoheptanedioate <=> LL-2,6-Diaminoheptanedioate + Acetate | cytosol | 3.5.1.47 | ERR2230157.contigs.RAST.CDS.3136 or ERR2230157.contigs.RAST.CDS.2030 or ERR2230157.contigs.RAST.CDS.595 | -
L,L-diaminopimelate aminotransferase | LL-2,6-Diaminoheptanedioate + 2-Oxoglutarate <=> L-glutamate + H2O + H+ + 2,3,4,5-Tetrahydrodipicolinate | cytosol | 2.6.1.83 | ERR2230157.contigs.RAST.CDS.1962 | -
Dihydrodipicolinate reductase (NADPH), reversible | 2,3-Dihydrodipicolinate + H+ + NADPH <=> NADP+ + 2,3,4,5-Tetrahydrodipicolinate | cytosol | 1.3.1.26 | - | -
diaminopimelate epimerase | LL-2,6-Diaminoheptanedioate <=> meso-2,6-Diaminoheptanedioate | cytosol | 5.1.1.7 | ERR2230157.contigs.RAST.CDS.2623 or ERR2230157.contigs.RAST.CDS.1961 | -
diaminopimelate decarboxylase | meso-2,6-Diaminoheptanedioate + H+ => CO2 + L-lysine | cytosol | 4.1.1.20 | ERR2230157.contigs.RAST.CDS.2147 or ERR2230157.contigs.RAST.CDS.2651 | -
dihydrodipicolinate synthase | L-Aspartate 4-semialdehyde + Pyruvate => 2,3-Dihydrodipicolinate + 2 H2O + H+ | cytosol | 4.3.3.7 | - | -
L-2-Amino-6-oxopimelate conversion to 2,3,4,5-Tetrahydrodipicolinate (spontaneous) | L-2-Amino-6-oxopimelate => H2O + H+ + 2,3,4,5-Tetrahydrodipicolinate | cytosol | - | - | -

Subsystem: Lysine metabolism